Organism: Tepidibacillus fermentans. Proteins placed by automatic annotation (unreviewed entries).

Sub-pathway: L-serine from 3-phospho-D-glycerate
Step 1 of 3: phosphoglycerate dehydrogenase (EC 1.1.1.95); 2-oxoglutarate reductase (EC 1.1.1.399). Genes: EDD72_10841 (A0A4R3KIP2)
  (2R)-3-phosphoglycerate + NAD(+) = 3-phosphooxypyruvate + NADH + H(+) [RHEA:12641]
  (R)-2-hydroxyglutarate + NAD(+) = 2-oxoglutarate + NADH + H(+) [RHEA:49612]

Pathway: L-serine biosynthesis (amino-acid biosynthesis) in Tepidibacillus fermentans.
